# Pyruvate metabolism - Flagellimonas marinaquae
KEGG pathway maqi00620
Organism: Flagellimonas marinaquae (Prokaryotes > Bacteria > Bacteroidota > Flagellimonas)
Genes are placed on KEGG's reference pathway by orthology. The organism may not use every step.
Class: Metabolism > Carbohydrate metabolism

Pyruvate oxidation, pyruvate => acetyl-CoA (module M00307, complete in this genome):
(1) Pyruvate + Thiamin diphosphate => 2-(alpha-Hydroxyethyl)thiamine diphosphate. Pyruvate + Thiamin diphosphate <=> 2-(alpha-Hydroxyethyl)thiamine diphosphate + CO2 (R00014, EC 1.2.4.1). Catalysed by pyruvate dehydrogenase E1 component subunit alpha: pdhA (LDL77_05395); pyruvate dehydrogenase E1 component subunit beta: LDL77_12325.
(2) 2-(alpha-Hydroxyethyl)thiamine diphosphate + Enzyme N6-(lipoyl)lysine <=> [Dihydrolipoyllysine-residue acetyltransferase] S-acetyldihydrolipoyllysine + Thiamin diphosphate (R03270, EC 1.2.4.1). Catalysed by pyruvate dehydrogenase E1 component subunit alpha: pdhA; pyruvate dehydrogenase E1 component subunit beta: LDL77_12325.
(3) [Dihydrolipoyllysine-residue acetyltransferase] S-acetyldihydrolipoyllysine <=> Acetyl-CoA + Enzyme N6-(dihydrolipoyl)lysine. Acetyl-CoA + Enzyme N6-(dihydrolipoyl)lysine <=> CoA + [Dihydrolipoyllysine-residue acetyltransferase] S-acetyldihydrolipoyllysine (R02569, EC 2.3.1.12). Catalysed by pyruvate dehydrogenase E2 component (dihydrolipoyllysine-residue acetyltransferase): LDL77_05390.
* Alternative to steps 1-3: Pyruvate => Acetyl-CoA. Pyruvate + CoA + NAD+ <=> Acetyl-CoA + CO2 + NADH + H+ (R00209, EC 1.2.1.104). Catalysed by pyruvate dehydrogenase E1 component subunit alpha: pdhA; pyruvate dehydrogenase E1 component subunit beta: LDL77_12325; dihydrolipoyl dehydrogenase: lpdA (LDL77_01290), lpdA (LDL77_14455), lpdA (LDL77_18940); pyruvate dehydrogenase E2 component (dihydrolipoyllysine-residue acetyltransferase): LDL77_05390.
(4) Enzyme N6-(dihydrolipoyl)lysine <=> Enzyme N6-(lipoyl)lysine. Enzyme N6-(dihydrolipoyl)lysine + NAD+ <=> Enzyme N6-(lipoyl)lysine + NADH + H+ (R07618, EC 1.8.1.4). Catalysed by dihydrolipoyl dehydrogenase: lpdA.

CAM (Crassulacean acid metabolism), dark (module M00168, complete in this genome):
(1) Phosphoenolpyruvate + CO2 => Oxaloacetate. Orthophosphate + Oxaloacetate <=> H2O + Phosphoenolpyruvate + CO2 (R00345, EC 4.1.1.31). Catalysed by phosphoenolpyruvate carboxylase: LDL77_13265.
(2) Oxaloacetate <=> (S)-Malate. (S)-Malate + NAD+ <=> Oxaloacetate + NADH + H+ (R00342, EC 1.1.1.37). Catalysed by malate dehydrogenase: mdh (LDL77_04185).

CAM (Crassulacean acid metabolism), light (module M00169, complete in this genome):
(1) (S)-Malate <=> Pyruvate + CO2. (S)-Malate + NADP+ <=> Pyruvate + CO2 + NADPH + H+ (R00216, EC 1.1.1.40). Catalysed by malate dehydrogenase (oxaloacetate-decarboxylating)(NADP+): LDL77_11895.
(2) Pyruvate <=> Phosphoenolpyruvate. ATP + Pyruvate + Orthophosphate <=> AMP + Phosphoenolpyruvate + Diphosphate (R00206, EC 2.7.9.1). Catalysed by pyruvate, orthophosphate dikinase: ppdK (LDL77_16530).

Further reactions:
* Acetyl phosphate <=> Acetate. ATP + Acetate <=> ADP + Acetyl phosphate (R00315, EC 2.7.2.1). Catalysed by acetate kinase: LDL77_01695.
* Pyruvate <=> Phosphoenolpyruvate. ATP + Pyruvate + H2O <=> AMP + Phosphoenolpyruvate + Orthophosphate (R00199, EC 2.7.9.2). Catalysed by pyruvate, water dikinase: LDL77_10330.
* Phosphoenolpyruvate => Pyruvate. ATP + Pyruvate <=> ADP + Phosphoenolpyruvate (R00200, EC 2.7.1.40). Catalysed by pyruvate kinase: pyk (LDL77_07920).
* Acetate <=> Acetyl adenylate. ATP + Acetate <=> Diphosphate + Acetyl adenylate (R00316, EC 6.2.1.1). Catalysed by acetyl-CoA synthetase: acs (LDL77_03565).
* Acetyl adenylate <=> Acetyl-CoA. Acetyl adenylate + CoA <=> AMP + Acetyl-CoA (R00236, EC 6.2.1.1). Catalysed by acetyl-CoA synthetase: acs.
* Acetyl-CoA => Acetoacetyl-CoA. 2 Acetyl-CoA <=> CoA + Acetoacetyl-CoA (R00238, EC 2.3.1.9). Catalysed by acetyl-CoA C-acetyltransferase: LDL77_15385.
* Pyruvate => Oxaloacetate. ATP + Pyruvate + HCO3- <=> ADP + Orthophosphate + Oxaloacetate (R00344, EC 6.4.1.1). Catalysed by pyruvate carboxylase subunit A: accC (LDL77_02850).
* Acetyl-CoA => Malonyl-CoA. ATP + Acetyl-CoA + HCO3- <=> ADP + Orthophosphate + Malonyl-CoA (R00742, EC 6.4.1.2). Catalysed by acetyl-CoA carboxylase, biotin carboxylase subunit: accC (LDL77_08180); acetyl-CoA carboxylase carboxyl transferase subunit alpha: LDL77_14100; acetyl-CoA carboxylase carboxyl transferase subunit beta: accD (LDL77_12800); acetyl-CoA carboxylase biotin carboxyl carrier protein: accB (LDL77_08175).
* Acetyl-CoA => alpha-Isopropylmalate. alpha-Isopropylmalate + CoA <=> Acetyl-CoA + 3-Methyl-2-oxobutanoic acid + H2O (R01213, EC 2.3.3.13). Catalysed by 2-isopropylmalate synthase: LDL77_19500.
* (R)-Lactate <=> Pyruvate. (R)-Lactate + NAD+ <=> Pyruvate + NADH + H+ (R00704, EC 1.1.1.28). Catalysed by D-lactate dehydrogenase: LDL77_01720, LDL77_16465.
* Oxaloacetate <=> Phosphoenolpyruvate. ATP + Oxaloacetate <=> ADP + Phosphoenolpyruvate + CO2 (R00341, EC 4.1.1.49). Catalysed by phosphoenolpyruvate carboxykinase (ATP): pckA (LDL77_06990), pckA (LDL77_11490).
* Phosphoenolpyruvate => Pyruvate. Nucleoside triphosphate + Pyruvate <=> NDP + Phosphoenolpyruvate (R02320, EC 2.7.1.40). Catalysed by pyruvate kinase: pyk.
* (S)-Malate <=> Fumarate. (S)-Malate <=> Fumarate + H2O (R01082, EC 4.2.1.2). Catalysed by fumarate hydratase, class II: fumC (LDL77_17565).
* Acetaldehyde <=> Acetate. Acetaldehyde + NAD+ + H2O <=> Acetate + NADH + H+ (R00710, EC 1.2.1.3). Catalysed by aldehyde dehydrogenase (NAD+): LDL77_18365.
* Acetaldehyde <=> Acetate. Acetaldehyde + NADP+ + H2O <=> Acetate + NADPH + H+ (R00711, EC 1.2.1.-). Catalysed by aldehyde dehydrogenase: LDL77_04140.
* (R)-S-Lactoylglutathione => (R)-Lactate. (R)-S-Lactoylglutathione + H2O <=> Glutathione + (R)-Lactate (R01736, EC 3.1.2.6). Catalysed by hydroxyacylglutathione hydrolase: LDL77_10200.
* Methylglyoxal <=> (S)-Lactaldehyde. (S)-Lactaldehyde + NADP+ <=> Methylglyoxal + NADPH + H+ (R02260, EC 1.1.1.283). Catalysed by methylglyoxal/glyoxal reductase: LDL77_09290.

Modules complete in this genome:
* CAM (Crassulacean acid metabolism), dark (M00168)
* Pyruvate oxidation, pyruvate => acetyl-CoA (M00307)
* CAM (Crassulacean acid metabolism), light (M00169)
